Phosphatidylethanolamine biosynthesis in Lysobacter concretionis Ko07 = DSM 16239

Class: Phospholipid metabolism. Proteins placed by automatic annotation (unreviewed entries).

Sub-pathway: phosphatidylethanolamine from CDP-diacylglycerol
Step 2 of 2: phosphatidylserine decarboxylase (EC 4.1.1.65). Genes: psd (N792_06495, A0A0A0ELW3)
  a 1,2-diacyl-sn-glycero-3-phospho-L-serine + H(+) = a 1,2-diacyl-sn-glycero-3-phosphoethanolamine + CO2 [RHEA:20828]
